# Butanoate metabolism - Vitis vinifera (wine grape)
KEGG pathway vvi00650
Organism: Vitis vinifera (wine grape) (Eukaryotes > Plants > Eudicots > Grape family)
Genes are placed on KEGG's reference pathway by orthology. The organism may not use every step.
Class: Metabolism > Carbohydrate metabolism

GABA (gamma-Aminobutyrate) shunt (module M00027, complete in this genome):
1. L-Glutamate => 4-Aminobutanoate. L-Glutamate <=> 4-Aminobutanoate + CO2 (R00261, EC 4.1.1.15). Catalysed by glutamate decarboxylase: 100256481, 100261008, 100265999, 100266215.
2. 4-Aminobutanoate <=> Succinate semialdehyde. 4-Aminobutanoate + Pyruvate <=> Succinate semialdehyde + L-Alanine (R10178, EC 2.6.1.96). Catalysed by 4-aminobutyrate---pyruvate transaminase: 100248495, 100258633.
3. Succinate semialdehyde => Succinate. Succinate semialdehyde + NAD+ + H2O <=> Succinate + NADH + H+ (R00713, EC 1.2.1.24). Catalysed by succinate-semialdehyde dehydrogenase, mitochondrial: 100251993, 100257122, 100262240.

Ketone body biosynthesis, acetyl-CoA => acetoacetate/3-hydroxybutyrate/acetone (module M00088, partly present):
1. Acetyl-CoA <=> Acetoacetyl-CoA. 2 Acetyl-CoA <=> CoA + Acetoacetyl-CoA (R00238, EC 2.3.1.9). Catalysed by acetyl-CoA C-acetyltransferase: 100240809, 100855181.
2. Acetoacetyl-CoA + Acetyl-CoA => (S)-3-Hydroxy-3-methylglutaryl-CoA. (S)-3-Hydroxy-3-methylglutaryl-CoA + CoA <=> Acetyl-CoA + H2O + Acetoacetyl-CoA (R01978, EC 2.3.3.10). Catalysed by hydroxymethylglutaryl-CoA synthase: 100244379, 100257525.
3. (S)-3-Hydroxy-3-methylglutaryl-CoA => Acetoacetate + Acetyl-CoA. (S)-3-Hydroxy-3-methylglutaryl-CoA <=> Acetyl-CoA + Acetoacetate (R01360, EC 4.1.3.4). Catalysed by hydroxymethylglutaryl-CoA lyase: 100243192, 100264975.
4. Acetoacetate <=> (R)-3-Hydroxybutanoate. Reaction R01361. No gene is listed for this step.
5. From the product of step 3: Acetoacetate => Acetone. Reaction R01366. No gene is listed for this step.

Further reactions:
- Pyruvate => (S)-2-Acetolactate. (S)-2-Acetolactate + CO2 <=> 2 Pyruvate (R00226, EC 2.2.1.6). Catalysed by acetolactate synthase I/II/III large subunit: 100243927, 100246801, 100259979, 104882139; acetolactate synthase I/III small subunit: 100256605, 100261174.
- Butanoic acid => Butanoyl-CoA. ATP + Butanoic acid + CoA <=> AMP + Diphosphate + Butanoyl-CoA (R01176, EC 6.2.1.2). Catalysed by acetate/butyrate---CoA ligase: 100244843, 100267152.
- Crotonoyl-CoA <=> (S)-3-Hydroxybutanoyl-CoA. (S)-3-Hydroxybutanoyl-CoA <=> Crotonoyl-CoA + H2O (R03026, EC 4.2.1.17). Catalysed by enoyl-CoA hydratase: 100246523.
- (S)-3-Hydroxybutanoyl-CoA <=> Acetoacetyl-CoA. (S)-3-Hydroxybutanoyl-CoA + NADP+ <=> Acetoacetyl-CoA + NADPH + H+ (R01976, EC 1.1.1.157). Catalysed by 3-hydroxybutyryl-CoA dehydrogenase: 100246999.
- 2-Oxoglutarate => 2-Hydroxyglutarate. 2-Hydroxyglutarate + FAD <=> 2-Oxoglutarate + FADH2 (R03534, EC 1.1.99.2). Catalysed by 2-hydroxyglutarate dehydrogenase: 100255157.
- 4-Hydroxybutanoic acid <=> Succinate semialdehyde. 4-Hydroxybutanoic acid + NADP+ <=> Succinate semialdehyde + H+ + NADPH (R09281, EC 1.1.1.-). Catalysed by glyoxylate/succinic semialdehyde reductase: 100241231, 100246579.

Compounds on the reference map, across all species:
Pyruvate; Acetyl-CoA; L-Glutamate; 2-Oxoglutarate; Succinate; Succinyl-CoA; Fumarate; Methanol; Butanoyl-CoA; Acetoacetate; Acetone; Succinate semialdehyde; Butanoic acid; Acetoacetyl-CoA; 4-Aminobutanoate; (S)-3-Hydroxy-3-methylglutaryl-CoA; (R)-Malate; Diacetyl; (R)-Acetoin; Crotonoyl-CoA; 4-Hydroxybutanoic acid; (R)-3-Hydroxybutanoate; (S)-3-Hydroxybutanoyl-CoA; Maleic acid; Butanal; (S)-Acetoin; Propan-2-ol; Vinylacetyl-CoA; Glutaconyl-1-CoA; Butanoylphosphate; 2-Hydroxyglutarate; (R,R)-Butane-2,3-diol; (S,S)-Butane-2,3-diol; 2-Hydroxyglutaryl-CoA; (R)-3-Hydroxybutanoyl-CoA; (R)-3-((R)-3-Hydroxybutanoyloxy)butanoate; (S)-2-Acetolactate; 1-Butanol; Poly-beta-hydroxybutyrate; 3-Butynoate; 3-Butyn-1-al; 3-Butyn-1-ol; 4-Hydroxybutyryl-CoA; Methyl acetate; meso-2,3-Butanediol; Propane; Butane

Modules complete in this genome:
- GABA (gamma-Aminobutyrate) shunt (M00027)

Related pathways:
- Glycolysis / Gluconeogenesis; Citrate cycle (TCA cycle); Alanine, aspartate and glutamate metabolism; Arginine and proline metabolism; Pyruvate metabolism; Vitamin B6 metabolism
